Glutathione metabolism - Pseudomonas chlororaphis PA23
KEGG pathway pch00480
Organism: Pseudomonas chlororaphis PA23 (Prokaryotes > Bacteria > other Gammaproteobacteria > Pseudomonas)
Genes are placed on KEGG's reference pathway by orthology. The organism may not use every step.
Class: Metabolism > Metabolism of other amino acids

Glutathione biosynthesis, glutamate => glutathione (module M00118, complete in this genome)
1. L-Glutamate => gamma-L-Glutamyl-L-cysteine. ATP + L-Glutamate + L-Cysteine <=> ADP + Orthophosphate + gamma-L-Glutamyl-L-cysteine (R00894, EC 6.3.2.2). Catalysed by glutamate---cysteine ligase: EY04_00800.
2. gamma-L-Glutamyl-L-cysteine => Glutathione. ATP + gamma-L-Glutamyl-L-cysteine + Glycine <=> ADP + Orthophosphate + Glutathione (R00497, EC 6.3.2.3). Catalysed by glutathione synthase: EY04_31480.

Further reactions
* 5-Oxoproline => L-Glutamate. ATP + 5-Oxoproline + 2 H2O <=> ADP + Orthophosphate + L-Glutamate (R00251, EC 3.5.2.9). Catalysed by 5-oxoprolinase (ATP-hydrolysing) subunit A: EY04_07015, EY04_23100; 5-oxoprolinase (ATP-hydrolysing) subunit B: EY04_07020; 5-oxoprolinase (ATP-hydrolysing) subunit C: EY04_07025.
* NADPH + Glutathione disulfide => NADP+ + Glutathione. 2 Glutathione + NADP+ <=> Glutathione disulfide + NADPH + H+ (R00115, EC 1.8.1.7). Catalysed by glutathione reductase (NADPH): EY04_16880.
* Glutathione => Glutathione disulfide. Hydrogen peroxide + 2 Glutathione <=> Glutathione disulfide + 2 H2O (R00274, EC 1.11.1.9). Catalysed by glutathione peroxidase: EY04_04105, EY04_21455, EY04_22425.
* Glutathione => Cys-Gly + L-Glutamate. Glutathione + H2O <=> Cys-Gly + L-Glutamate (R00494, EC 3.4.19.13). Catalysed by gamma-glutamyltranspeptidase / glutathione hydrolase: EY04_03220, EY04_14550, EY04_26310.
* Cys-Gly => Glycine + L-Cysteine. Cys-Gly + H2O <=> L-Cysteine + Glycine (R00899, EC 3.4.11.1, 3.4.11.2). Catalysed by leucyl aminopeptidase: EY04_04680; aminopeptidase N: pepN (EY04_13085).
* Glutathione + L-Amino acid => (5-L-Glutamyl)-L-amino acid + Cys-Gly. Glutathione + L-Amino acid <=> Cys-Gly + (5-L-Glutamyl)-L-amino acid (R01262, EC 2.3.2.2). Catalysed by gamma-glutamyltranspeptidase / glutathione hydrolase: EY04_03220, EY04_14550, EY04_26310.
* RX + Glutathione => R-S-Glutathione. RX + Glutathione <=> Halide + R-S-Glutathione (R03522, EC 2.5.1.18). Catalysed by glutathione S-transferase: EY04_08450, EY04_13135, EY04_20560, EY04_22115, EY04_23245, EY04_23265, EY04_24350, EY04_29600, EY04_30640.
* R-S-Glutathione => R-S-Cysteinylglycine + L-Glutamate. R-S-Glutathione + H2O <=> R-S-Cysteinylglycine + L-Glutamate (R03916, EC 2.3.2.2). Catalysed by gamma-glutamyltranspeptidase / glutathione hydrolase: EY04_03220, EY04_14550, EY04_26310.
* R-S-Cysteinylglycine => S-Substituted L-cysteine + Glycine. R-S-Cysteinylglycine + H2O <=> S-Substituted L-cysteine + Glycine (R04951, EC 3.4.11.1, 3.4.11.2). Catalysed by leucyl aminopeptidase: EY04_04680; aminopeptidase N: pepN.
* Glutathione <=> Cys-Gly + 5-Oxoproline (R11861, EC 4.3.2.7). Catalysed by glutathione-specific gamma-glutamylcyclotransferase: EY04_30815.
* NADP+ => NADPH. Isocitrate + NADP+ <=> 2-Oxoglutarate + CO2 + NADPH + H+ (R00267, EC 1.1.1.42). Catalysed by isocitrate dehydrogenase: EY04_19470, EY04_19480.
* NADP+ => NADPH. 6-Phospho-D-gluconate + NADP+ <=> D-Ribulose 5-phosphate + CO2 + NADPH + H+ (R01528, EC 1.1.1.44). Catalysed by 6-phosphogluconate dehydrogenase: EY04_13855.
* NADP+ => NADPH. 6-Phospho-D-gluconate + NADP+ <=> 6-Phospho-2-dehydro-D-gluconate + NADPH + H+ (R02034, EC 1.1.1.43). Catalysed by phosphogluconate 2-dehydrogenase: EY04_16640.
* NADP+ => NADPH. beta-D-Glucose 6-phosphate + NADP+ <=> D-Glucono-1,5-lactone 6-phosphate + NADPH + H+ (R02736, EC 1.1.1.363, 1.1.1.49). Catalysed by glucose-6-phosphate 1-dehydrogenase: EY04_13860, EY04_23370.
* L-Ornithine => Putrescine. L-Ornithine <=> Putrescine + CO2 (R00670, EC 4.1.1.17). Catalysed by ornithine decarboxylase: EY04_03695.

Modules complete in this genome
* Glutathione biosynthesis, glutamate => glutathione (M00118)
